S-adenosyl-L-methionine biosynthesis in Bifidobacterium angulatum DSM 20098 = JCM 7096

Class: Amino-acid biosynthesis. Proteins placed by automatic annotation (unreviewed entries).

Sub-pathway: S-adenosyl-L-methionine from L-methionine
Step 1 of 1: methionine adenosyltransferase (EC 2.5.1.6). Genes: metK (BIFANG_02515, C4FDX7)
  L-methionine + ATP + H2O = S-adenosyl-L-methionine + phosphate + diphosphate [RHEA:21080]
